N-acetylneuraminate metabolism in Microbacterium sorbitolivorans

Class: Amino-sugar metabolism. Proteins placed by automatic annotation (unreviewed entries).

Member: N-acylneuraminate cytidylyltransferase (EC 2.7.7.43). Genes: DTO57_03665 (A0A367YAX5)
  an N-acylneuraminate + CTP = a CMP-N-acyl-beta-neuraminate + diphosphate [RHEA:11344]
